Gut microbiome atlas model msp_0614: Fatty acid biosynthesis
Organism: unclassified Muribaculaceae (metagenomic species pangenome msp_0614)
28 reactions.
The model file names no subsystems; reactions are grouped by the subsystem or pathway that their identifiers have in BiGG, VMH, KEGG or MetaCyc, so a group may be only a fragment of its pathway.

1. Acetyl-CoA:carbon-dioxide ligase (ADP-forming), EC 6.4.1.2
   ATP + Acetyl-CoA + H2CO3 <-> ADP + Phosphate + H+ + Malonyl-CoA  (cytosol)

2. malonyl-ACP:[acyl-carrier-protein] transferase, EC 2.3.1.0, 2.3.1.39, 2.3.1.85, 2.3.1.86
   Malonyl-CoA + ACP <-> CoA + Malonyl-acyl-carrierprotein-  (cytosol)

3. Octanoyl-[acyl-carrier protein]:malonyl-[acyl-carrier-protein], EC 2.3.1.41, 2.3.1.85, 2.3.1.86, 2.3.1.179, 2.3.1.180
   H+ + Octanoyl-ACP + Malonyl-acyl-carrierprotein- -> CO2 + 3-oxodecanoyl-acp + ACP  (cytosol)

4. (3R)-3-Hydroxydecanoyl-[acyl-carrier-protein]:NADP+ oxidoreductase, EC 1.1.1.100, 2.3.1.85, 2.3.1.86
   NADPH + H+ + 3-oxodecanoyl-acp -> NADP + (R)-3-Hydroxydecanoyl-[acyl-carrier protein]  (cytosol)

5. (3R)-3-Hydroxybutanoyl-[acyl-carrier-protein] hydro-lyase, EC 2.3.1.85, 2.3.1.86, 4.2.1.58, 4.2.1.60, 4.2.1.61
   (R)-3-Hydroxydecanoyl-[acyl-carrier protein] <-> H2O + (2E)-Decenoyl-[acp]  (cytosol)

6. Tetradecanoyl-[acyl-carrier protein]:malonyl-[acyl-carrier-protein], EC 2.3.1.41, 2.3.1.85, 2.3.1.86, 2.3.1.179, 2.3.1.180
   H+ + Myristoyl-ACP + Malonyl-acyl-carrierprotein- -> CO2 + 3-oxohexadecanoyl-acp + ACP  (cytosol)

7. (3R)-3-Hydroxypalmitoyl-[acyl-carrier-protein]:NADP+ oxidoreductase, EC 1.1.1.100, 2.3.1.85, 2.3.1.86
   NADPH + H+ + 3-oxohexadecanoyl-acp -> NADP + R-3-hydroxypalmitoyl-acyl-carrierprotein-  (cytosol)

8. (3R)-3-Hydroxypalmitoyl-[acyl-carrier-protein] hydro-lyase, EC 2.3.1.85, 2.3.1.86, 4.2.1.61
   R-3-hydroxypalmitoyl-acyl-carrierprotein- <-> H2O + (2E)-Hexadecenoyl-[acp]  (cytosol)

9. dodecanoyl-[acyl-carrier-protein]:malonyl-[acyl-carrier-protein], EC 2.3.1.41, 2.3.1.85, 2.3.1.86, 2.3.1.179, 2.3.1.180
   H+ + Dodecanoyl-ACP + Malonyl-acyl-carrierprotein- -> CO2 + 3-oxotetradecanoyl-acp + ACP  (cytosol)

10. (3R)-3-Hydroxytetradecanoyl-[acyl-carrier-protein]:NADP+, EC 1.1.1.100, 2.3.1.85, 2.3.1.86
   NADPH + H+ + 3-oxotetradecanoyl-acp -> NADP + HMA  (cytosol)

11. (3R)-3-Hydroxypalmitoyl-[acyl-carrier-protein] hydro-lyase, EC 2.3.1.85, 2.3.1.86, 4.2.1.61
   HMA <-> H2O + (2E)-Tetradecenoyl-[acp]  (cytosol)

12. butyryl-[acyl-carrier protein]:malonyl-[acyl-carrier-protein], EC 2.3.1.41, 2.3.1.85, 2.3.1.86, 2.3.1.179, 2.3.1.180
   H+ + Butyryl-ACP + Malonyl-acyl-carrierprotein- -> CO2 + 3-Oxohexanoyl-[acp] + ACP  (cytosol)

13. (3R)-3-Hydroxyhexanoyl-[acyl-carrier-protein]:NADP+ oxidoreductase, EC 1.1.1.100, 2.3.1.85, 2.3.1.86
   NADPH + H+ + 3-Oxohexanoyl-[acp] -> NADP + D-3-Hydroxyhexanoyl-[acp]  (cytosol)

14. (3R)-3-Hydroxybutanoyl-[acyl-carrier-protein] hydro-lyase, EC 2.3.1.85, 2.3.1.86, 4.2.1.58
   D-3-Hydroxyhexanoyl-[acp] <-> H2O + (2E)-Hexenoyl-[acp]  (cytosol)

15. Acyl-[acyl-carrier-protein]:malonyl-[acyl-carrier-protein], EC 2.3.1.41, 2.3.1.85, 2.3.1.86, 2.3.1.179, 2.3.1.180
   H+ + Malonyl-acyl-carrierprotein- + Acetyl-ACP -> CO2 + Acetoacetyl-ACP + ACP  (cytosol)

16. (3R)-3-Hydroxybutanoyl-[acyl-carrier protein]:NADP+ oxidoreductase, EC 1.1.1.100, 2.3.1.85, 2.3.1.86
   NADP + (R)-3-Hydroxybutanoyl-[acyl-carrier protein] <-> NADPH + H+ + Acetoacetyl-ACP  (cytosol)

17. Decanoyl-[acyl-carrier protein]:malonyl-[acyl-carrier-protein], EC 2.3.1.41, 2.3.1.85, 2.3.1.86, 2.3.1.179, 2.3.1.180
   H+ + Decanoyl-ACP + Malonyl-acyl-carrierprotein- -> CO2 + 3-oxododecanoyl-acp + ACP  (cytosol)

18. (3R)-3-Hydroxydodecanoyl-[acyl-carrier-protein]:NADP+ oxidoreductase, EC 1.1.1.100, 2.3.1.85, 2.3.1.86
   NADPH + H+ + 3-oxododecanoyl-acp -> NADP + D-3-Hydroxydodecanoyl-[acp]  (cytosol)

19. (3R)-3-Hydroxybutanoyl-[acyl-carrier-protein] hydro-lyase, EC 2.3.1.85, 2.3.1.86, 4.2.1.58, 4.2.1.60, 4.2.1.61
   D-3-Hydroxydodecanoyl-[acp] <-> H2O + (2E)-Dodecenoyl-[acp]  (cytosol)

20. hexanoyl-[acyl-carrier protein]:malonyl-[acyl-carrier-protein], EC 2.3.1.41, 2.3.1.85, 2.3.1.86, 2.3.1.179, 2.3.1.180
   H+ + Hexanoyl-ACP + Malonyl-acyl-carrierprotein- -> CO2 + 3-oxooctanoyl-acp + ACP  (cytosol)

21. (3R)-3-Hydroxyoctanoyl-[acyl-carrier-protein]:NADP+ oxidoreductase, EC 1.1.1.100, 2.3.1.85, 2.3.1.86
   NADPH + H+ + 3-oxooctanoyl-acp -> NADP + (R)-3-Hydroxyoctanoyl-[acyl-carrier protein]  (cytosol)

22. (3R)-3-Hydroxybutanoyl-[acyl-carrier-protein] hydro-lyase, EC 2.3.1.85, 2.3.1.86, 4.2.1.58, 4.2.1.59, 4.2.1.61
   (R)-3-Hydroxyoctanoyl-[acyl-carrier protein] <-> H2O + (2E)-Octenoyl-[acp]  (cytosol)

23. Palmitate:CoA ligase (AMP-forming), EC 6.2.1.3
   ATP + CoA + H+ + Palmitate -> PPi + AMP + Palmitoyl-CoA  (cytosol)

24. (3R)-3-Hydroxybutanoyl-[acyl-carrier-protein] hydro-lyase, EC 4.2.1.58
   (R)-3-Hydroxybutanoyl-[acyl-carrier protein] <-> H2O + But-2-enoyl-[acyl-carrier protein]  (cytosol)

25. Dodecanoyl-[acyl-carrier-protein] hydrolase, EC 3.1.2.21, 3.1.2.14
   H2O + Dodecanoyl-ACP -> H+ + ddca + ACP  (cytosol)

26. 3oxoacyl-acp reductase (c18:0), EC 1.1.1.100
   NADPH + H+ + 3-Oxostearoyl-[acp] -> NADP + 3-Hydroxystearoyl-[acp]  (cytosol)

27. fatty-acyl-ACP hydrolase, EC 3.1.2.14, 3.1.2.-
   H2O + Decanoyl-ACP -> H+ + Decanoate + ACP  (cytosol)

28. fatty-acyl-ACP hydrolase, EC 3.1.2.14, 3.1.2.-
   H2O + Octanoyl-ACP -> H+ + octanoate + ACP  (cytosol)